DNA replication in Pelagerythrobacter rhizovicinus

Class: Genetic information processing. Proteins placed by automatic annotation (unreviewed entries).

Member: ribonucleoside-diphosphate reductase (EC 1.17.4.1). Genes: ETX26_11685 (A0A4Q2KMB8), ETX26_11650 (A0A4V1QW11)
  a 2'-deoxyribonucleoside 5'-diphosphate + [thioredoxin]-disulfide + H2O = a ribonucleoside 5'-diphosphate + [thioredoxin]-dithiol [RHEA:23252]
